Lipopolysaccharide biosynthesis in Aliidiomarina iranensis

Class: Bacterial outer membrane biogenesis. Proteins placed by automatic annotation (unreviewed entries).

Member: 3-deoxy-8-phosphooctulonate synthase (EC 2.5.1.55). Genes: kdsA (CWE08_06530, A0A432VWZ1)
  D-arabinose 5-phosphate + phosphoenolpyruvate + H2O = 3-deoxy-alpha-D-manno-2-octulosonate-8-phosphate + phosphate [RHEA:14053]
Member: Kdo2-lipid IVA acyltransferase (EC 2.3.1.241). Genes: lpxL (CWE08_08815, A0A432VUJ1)
  an alpha-Kdo-(2->4)-alpha-Kdo-(2->6)-lipid IVA + a fatty acyl-[ACP] = an alpha-Kdo-(2->4)-alpha-Kdo-(2->6)-(acyl)-lipid IVA + holo-[ACP] [RHEA:69396]
